Protein neddylation in Botrytis galanthina

Class: Protein modification. Proteins placed by automatic annotation (unreviewed entries).

Other members. Genes: BGAL_0519g00050 (A0A4S8QKF6), BGAL_0243g00090 (A0A4S8R322)
